Biosynthesis of various plant secondary metabolites - Advenella kashmirensis
KEGG pathway aka00999
Organism: Advenella kashmirensis (Prokaryotes > Bacteria > Betaproteobacteria > Advenella)
Genes are placed on KEGG's reference pathway by orthology. The organism may not use every step.
Class: Metabolism > Biosynthesis of other secondary metabolites

[Reactions]
L-Methionine => S-Adenosyl-L-methionine. Orthophosphate + Diphosphate + S-Adenosyl-L-methionine <=> ATP + L-Methionine + H2O (R00177, EC 2.5.1.6). Catalysed by S-adenosylmethionine synthetase: TKWG_03360.
3-Dehydroshikimate => 3,5-Dehydroshikimate. 3-Dehydroshikimate + NADP+ <=> 3,5-Dehydroshikimate + NADPH + H+ (R12885, EC 1.1.1.25). Catalysed by shikimate dehydrogenase: aroE (TKWG_06250).
